UMP biosynthesis via de novo pathway in Metabacillus idriensis

Class: Pyrimidine metabolism. Proteins placed by automatic annotation (unreviewed entries).

Sub-pathway: (S)-dihydroorotate from bicarbonate
Step 1 of 3: carbamoyl-phosphate synthase (glutamine-hydrolyzing) (EC 6.3.5.5); glutaminase (EC 3.5.1.2). Genes: carA (GJU41_01910, A0A6I2M5U7), carA (GJU41_06380, A0A6I2MCU2)
  hydrogencarbonate + L-glutamine + 2 ATP + H2O = carbamoyl phosphate + L-glutamate + 2 ADP + phosphate + 2 H(+) [RHEA:18633]
  L-glutamine + H2O = L-glutamate + NH4(+) [RHEA:15889]
Step 1 of 3: carbamoyl-phosphate synthase (glutamine-hydrolyzing) (EC 6.3.5.5); carbamoyl-phosphate synthase (ammonia) (EC 6.3.4.16). Genes: carB (GJU41_01915, A0A6I2M3P2), carB (GJU41_06385, A0A6I2M892)
  hydrogencarbonate + L-glutamine + 2 ATP + H2O = carbamoyl phosphate + L-glutamate + 2 ADP + phosphate + 2 H(+) [RHEA:18633]
  hydrogencarbonate + NH4(+) + 2 ATP = carbamoyl phosphate + 2 ADP + phosphate + 2 H(+) [RHEA:18029]
Step 2 of 3: aspartate carbamoyltransferase (EC 2.1.3.2). Genes: pyrB (GJU41_06370, A0A6I2MAX5)
  carbamoyl phosphate + L-aspartate = N-carbamoyl-L-aspartate + phosphate + H(+) [RHEA:20013]
Step 3 of 3: dihydroorotase (EC 3.5.2.3). Genes: pyrC (GJU41_06375, A0A6I2M8D8)
  (S)-dihydroorotate + H2O = N-carbamoyl-L-aspartate + H(+) [RHEA:24296]

Sub-pathway: orotate from (S)-dihydroorotate (NAD(+) route)
Step 1 of 1: dihydroorotate dehydrogenase (NAD(+)) (EC 1.3.1.14). Genes: pyrD (GJU41_06395, A0A6I2M9I0)
  (S)-dihydroorotate + NAD(+) = orotate + NADH + H(+) [RHEA:13513]
  (S)-dihydroorotate + A = orotate + AH2 [RHEA:18073]

Sub-pathway: UMP from orotate
Step 1 of 2: orotate phosphoribosyltransferase (EC 2.4.2.10). Genes: pyrE (GJU41_06405, A0A6I2M626)
  orotidine 5'-phosphate + diphosphate = orotate + 5-phospho-alpha-D-ribose 1-diphosphate [RHEA:10380]
Step 2 of 2: orotidine-5'-phosphate decarboxylase (EC 4.1.1.23). Genes: pyrF (GJU41_06400, A0A6I2M818)
  orotidine 5'-phosphate + H(+) = UMP + CO2 [RHEA:11596]

Not placed at a step:
Other members. Genes: pyrK (GJU41_06390, A0A6I2M5X0)
